Organism: Fusarium subglutinans. Proteins placed by automatic annotation (unreviewed entries).

Member: phosphatidylethanolamine N-methyltransferase (EC 2.1.1.17). Genes: FSUBG_1760 (A0A8H5QC41)
  a 1,2-diacyl-sn-glycero-3-phosphoethanolamine + S-adenosyl-L-methionine = a 1,2-diacyl-sn-glycero-3-phospho-N-methylethanolamine + S-adenosyl-L-homocysteine + H(+) [RHEA:11164]
Member: phosphatidyl-N-methylethanolamine N-methyltransferase (EC 2.1.1.71). Genes: FSUBG_5573 (A0A8H5Q190)
  a 1,2-diacyl-sn-glycero-3-phospho-N,N-dimethylethanolamine + S-adenosyl-L-methionine = a 1,2-diacyl-sn-glycero-3-phosphocholine + S-adenosyl-L-homocysteine + H(+) [RHEA:32739]
  a 1,2-diacyl-sn-glycero-3-phospho-N-methylethanolamine + S-adenosyl-L-methionine = a 1,2-diacyl-sn-glycero-3-phospho-N,N-dimethylethanolamine + S-adenosyl-L-homocysteine + H(+) [RHEA:32735]

Pathway: phosphatidylcholine biosynthesis (phospholipid metabolism) in Fusarium subglutinans.
